# orange1.1g024786m.g targets (part 3 of 4)

Organism: Citrus sinensis
Source: PlantRegMap
Method: promoter scan with the factor's binding motif, no further support

Genes with the motif in their promoter, continued:
orange1.1g028482m.g, orange1.1g028483m.g, orange1.1g028487m.g, orange1.1g028509m.g, orange1.1g028527m.g, orange1.1g028546m.g, orange1.1g028549m.g, orange1.1g028554m.g, orange1.1g028564m.g, orange1.1g028613m.g, orange1.1g028632m.g, orange1.1g028654m.g, orange1.1g028655m.g, orange1.1g028661m.g, orange1.1g028670m.g, orange1.1g028671m.g, orange1.1g028699m.g, orange1.1g028710m.g, orange1.1g028712m.g, orange1.1g028757m.g, orange1.1g028766m.g, orange1.1g028776m.g, orange1.1g028780m.g, orange1.1g028781m.g, orange1.1g028797m.g,
orange1.1g028801m.g, orange1.1g028807m.g, orange1.1g028810m.g, orange1.1g028829m.g, orange1.1g028835m.g, orange1.1g028860m.g, orange1.1g028887m.g, orange1.1g028921m.g, orange1.1g028924m.g, orange1.1g028926m.g, orange1.1g028954m.g, orange1.1g028958m.g, orange1.1g028967m.g, orange1.1g028982m.g, orange1.1g028984m.g, orange1.1g028997m.g, orange1.1g028998m.g, orange1.1g029015m.g, orange1.1g029026m.g, orange1.1g029067m.g, orange1.1g029090m.g, orange1.1g029093m.g, orange1.1g029103m.g, orange1.1g029107m.g, orange1.1g029110m.g,
orange1.1g029135m.g, orange1.1g029143m.g, orange1.1g029144m.g, orange1.1g029168m.g, orange1.1g029171m.g, orange1.1g029174m.g, orange1.1g029183m.g, orange1.1g029184m.g, orange1.1g029186m.g, orange1.1g029195m.g, orange1.1g029237m.g, orange1.1g029278m.g, orange1.1g029280m.g, orange1.1g029294m.g, orange1.1g029306m.g, orange1.1g029323m.g, orange1.1g029334m.g, orange1.1g029344m.g, orange1.1g029361m.g, orange1.1g029362m.g, orange1.1g029378m.g, orange1.1g029380m.g, orange1.1g029394m.g, orange1.1g029432m.g, orange1.1g029439m.g,
orange1.1g029447m.g, orange1.1g029463m.g, orange1.1g029471m.g, orange1.1g029480m.g, orange1.1g029490m.g, orange1.1g029496m.g, orange1.1g029545m.g, orange1.1g029547m.g, orange1.1g029559m.g, orange1.1g029564m.g, orange1.1g029576m.g, orange1.1g029577m.g, orange1.1g029582m.g, orange1.1g029634m.g, orange1.1g029641m.g, orange1.1g029650m.g, orange1.1g029655m.g, orange1.1g029683m.g, orange1.1g029703m.g, orange1.1g029717m.g, orange1.1g029721m.g, orange1.1g029773m.g, orange1.1g029809m.g, orange1.1g029814m.g, orange1.1g029818m.g,
orange1.1g029869m.g, orange1.1g029885m.g, orange1.1g029890m.g, orange1.1g029930m.g, orange1.1g029942m.g, orange1.1g029961m.g, orange1.1g030000m.g, orange1.1g030032m.g, orange1.1g030037m.g, orange1.1g030050m.g, orange1.1g030077m.g, orange1.1g030085m.g, orange1.1g030088m.g, orange1.1g030089m.g, orange1.1g030112m.g, orange1.1g030118m.g, orange1.1g030164m.g, orange1.1g030169m.g, orange1.1g030181m.g, orange1.1g030198m.g, orange1.1g030208m.g, orange1.1g030240m.g, orange1.1g030244m.g, orange1.1g030247m.g, orange1.1g030270m.g,
orange1.1g030289m.g, orange1.1g030304m.g, orange1.1g030306m.g, orange1.1g030333m.g, orange1.1g030344m.g, orange1.1g030350m.g, orange1.1g030351m.g, orange1.1g030356m.g, orange1.1g030361m.g, orange1.1g030371m.g, orange1.1g030384m.g, orange1.1g030415m.g, orange1.1g030419m.g, orange1.1g030472m.g, orange1.1g030497m.g, orange1.1g030511m.g, orange1.1g030521m.g, orange1.1g030522m.g, orange1.1g030572m.g, orange1.1g030584m.g, orange1.1g030605m.g, orange1.1g030613m.g, orange1.1g030640m.g, orange1.1g030655m.g, orange1.1g030658m.g,
orange1.1g030659m.g, orange1.1g030666m.g, orange1.1g030667m.g, orange1.1g030687m.g, orange1.1g030713m.g, orange1.1g030720m.g, orange1.1g030727m.g, orange1.1g030737m.g, orange1.1g030745m.g, orange1.1g030768m.g, orange1.1g030791m.g, orange1.1g030847m.g, orange1.1g030875m.g, orange1.1g030884m.g, orange1.1g030903m.g, orange1.1g030907m.g, orange1.1g030916m.g, orange1.1g030919m.g, orange1.1g030926m.g, orange1.1g030930m.g, orange1.1g030938m.g, orange1.1g030949m.g, orange1.1g030950m.g, orange1.1g030951m.g, orange1.1g030953m.g,
orange1.1g030971m.g, orange1.1g030975m.g, orange1.1g030983m.g, orange1.1g031000m.g, orange1.1g031006m.g, orange1.1g031010m.g, orange1.1g031018m.g, orange1.1g031034m.g, orange1.1g031038m.g, orange1.1g031071m.g, orange1.1g031086m.g, orange1.1g031107m.g, orange1.1g031111m.g, orange1.1g031112m.g, orange1.1g031118m.g, orange1.1g031125m.g, orange1.1g031131m.g, orange1.1g031133m.g, orange1.1g031154m.g, orange1.1g031186m.g, orange1.1g031198m.g, orange1.1g031205m.g, orange1.1g031218m.g, orange1.1g031226m.g, orange1.1g031252m.g,
orange1.1g031260m.g, orange1.1g031261m.g, orange1.1g031271m.g, orange1.1g031279m.g, orange1.1g031298m.g, orange1.1g031308m.g, orange1.1g031324m.g, orange1.1g031347m.g, orange1.1g031351m.g, orange1.1g031364m.g, orange1.1g031366m.g, orange1.1g031377m.g, orange1.1g031417m.g, orange1.1g031420m.g, orange1.1g031444m.g, orange1.1g031459m.g, orange1.1g031473m.g, orange1.1g031474m.g, orange1.1g031483m.g, orange1.1g031490m.g, orange1.1g031493m.g, orange1.1g031498m.g, orange1.1g031517m.g, orange1.1g031546m.g, orange1.1g031556m.g,
orange1.1g031572m.g, orange1.1g031585m.g, orange1.1g031594m.g, orange1.1g031612m.g, orange1.1g031614m.g, orange1.1g031634m.g, orange1.1g031666m.g, orange1.1g031719m.g, orange1.1g031755m.g, orange1.1g031786m.g, orange1.1g031789m.g, orange1.1g031790m.g, orange1.1g031799m.g, orange1.1g031812m.g, orange1.1g031819m.g, orange1.1g031832m.g, orange1.1g031859m.g, orange1.1g031860m.g, orange1.1g031892m.g, orange1.1g031902m.g, orange1.1g031903m.g, orange1.1g031906m.g, orange1.1g031919m.g, orange1.1g031941m.g, orange1.1g031948m.g,
orange1.1g032005m.g, orange1.1g032010m.g, orange1.1g032017m.g, orange1.1g032032m.g, orange1.1g032038m.g, orange1.1g032045m.g, orange1.1g032059m.g, orange1.1g032063m.g, orange1.1g032072m.g, orange1.1g032092m.g, orange1.1g032100m.g, orange1.1g032108m.g, orange1.1g032124m.g, orange1.1g032147m.g, orange1.1g032151m.g, orange1.1g032153m.g, orange1.1g032156m.g, orange1.1g032158m.g, orange1.1g032175m.g, orange1.1g032187m.g, orange1.1g032189m.g, orange1.1g032196m.g, orange1.1g032228m.g, orange1.1g032240m.g, orange1.1g032249m.g,
orange1.1g032263m.g, orange1.1g032279m.g, orange1.1g032285m.g, orange1.1g032298m.g, orange1.1g032303m.g, orange1.1g032324m.g, orange1.1g032330m.g, orange1.1g032370m.g, orange1.1g032371m.g, orange1.1g032414m.g, orange1.1g032422m.g, orange1.1g032432m.g, orange1.1g032433m.g, orange1.1g032471m.g, orange1.1g032481m.g, orange1.1g032498m.g, orange1.1g032504m.g, orange1.1g032511m.g, orange1.1g032533m.g, orange1.1g032540m.g, orange1.1g032596m.g, orange1.1g032601m.g, orange1.1g032610m.g, orange1.1g032651m.g, orange1.1g032659m.g,
orange1.1g032674m.g, orange1.1g032677m.g, orange1.1g032683m.g, orange1.1g032685m.g, orange1.1g032690m.g, orange1.1g032702m.g, orange1.1g032712m.g, orange1.1g032762m.g, orange1.1g032779m.g, orange1.1g032780m.g, orange1.1g032784m.g, orange1.1g032804m.g, orange1.1g032805m.g, orange1.1g032807m.g, orange1.1g032811m.g, orange1.1g032871m.g, orange1.1g032877m.g, orange1.1g032889m.g, orange1.1g032937m.g, orange1.1g032948m.g, orange1.1g032975m.g, orange1.1g032978m.g, orange1.1g032984m.g, orange1.1g033003m.g, orange1.1g033014m.g,
orange1.1g033048m.g, orange1.1g033053m.g, orange1.1g033065m.g, orange1.1g033078m.g, orange1.1g033081m.g, orange1.1g033090m.g, orange1.1g033096m.g, orange1.1g033106m.g, orange1.1g033126m.g, orange1.1g033128m.g, orange1.1g033155m.g, orange1.1g033169m.g, orange1.1g033174m.g, orange1.1g033182m.g, orange1.1g033188m.g, orange1.1g033196m.g, orange1.1g033202m.g, orange1.1g033214m.g, orange1.1g033216m.g, orange1.1g033223m.g, orange1.1g033236m.g, orange1.1g033243m.g, orange1.1g033244m.g, orange1.1g033248m.g, orange1.1g033249m.g,
orange1.1g033258m.g, orange1.1g033261m.g, orange1.1g033263m.g, orange1.1g033268m.g, orange1.1g033307m.g, orange1.1g033313m.g, orange1.1g033320m.g, orange1.1g033340m.g, orange1.1g033354m.g, orange1.1g033376m.g, orange1.1g033382m.g, orange1.1g033412m.g, orange1.1g033423m.g, orange1.1g033455m.g, orange1.1g033477m.g, orange1.1g033488m.g, orange1.1g033493m.g, orange1.1g033497m.g, orange1.1g033506m.g, orange1.1g033530m.g, orange1.1g033543m.g, orange1.1g033562m.g, orange1.1g033583m.g, orange1.1g033597m.g, orange1.1g033599m.g,
orange1.1g033614m.g, orange1.1g033615m.g, orange1.1g033620m.g, orange1.1g033649m.g, orange1.1g033657m.g, orange1.1g033670m.g, orange1.1g033676m.g, orange1.1g033690m.g, orange1.1g033699m.g, orange1.1g033705m.g, orange1.1g033721m.g, orange1.1g033725m.g, orange1.1g033730m.g, orange1.1g033731m.g, orange1.1g033759m.g, orange1.1g033764m.g, orange1.1g033771m.g, orange1.1g033789m.g, orange1.1g033805m.g, orange1.1g033806m.g, orange1.1g033825m.g, orange1.1g033873m.g, orange1.1g033885m.g, orange1.1g033922m.g, orange1.1g033932m.g,
orange1.1g033933m.g, orange1.1g033936m.g, orange1.1g033947m.g, orange1.1g033950m.g, orange1.1g033956m.g, orange1.1g033961m.g, orange1.1g033968m.g, orange1.1g033970m.g, orange1.1g033976m.g, orange1.1g034019m.g, orange1.1g034024m.g, orange1.1g034028m.g, orange1.1g034035m.g, orange1.1g034051m.g, orange1.1g034055m.g, orange1.1g034057m.g, orange1.1g034078m.g, orange1.1g034086m.g, orange1.1g034145m.g, orange1.1g034172m.g, orange1.1g034187m.g, orange1.1g034203m.g, orange1.1g034212m.g, orange1.1g034213m.g, orange1.1g034220m.g,
orange1.1g034223m.g, orange1.1g034230m.g, orange1.1g034239m.g, orange1.1g034243m.g, orange1.1g034246m.g, orange1.1g034247m.g, orange1.1g034253m.g, orange1.1g034265m.g, orange1.1g034278m.g, orange1.1g034282m.g, orange1.1g034295m.g, orange1.1g034302m.g, orange1.1g034304m.g, orange1.1g034305m.g, orange1.1g034306m.g, orange1.1g034322m.g, orange1.1g034351m.g, orange1.1g034380m.g, orange1.1g034383m.g, orange1.1g034387m.g, orange1.1g034401m.g, orange1.1g034413m.g, orange1.1g034418m.g, orange1.1g034425m.g, orange1.1g034427m.g,
orange1.1g034431m.g, orange1.1g034449m.g, orange1.1g034452m.g, orange1.1g034484m.g, orange1.1g034488m.g, orange1.1g034519m.g, orange1.1g034545m.g, orange1.1g034546m.g, orange1.1g034550m.g, orange1.1g034554m.g, orange1.1g034573m.g, orange1.1g034580m.g, orange1.1g034581m.g, orange1.1g034588m.g, orange1.1g034597m.g, orange1.1g034612m.g, orange1.1g034619m.g, orange1.1g034621m.g, orange1.1g034658m.g, orange1.1g034661m.g, orange1.1g034675m.g, orange1.1g034693m.g, orange1.1g034726m.g, orange1.1g034738m.g, orange1.1g034743m.g,
orange1.1g034744m.g, orange1.1g034761m.g, orange1.1g034765m.g, orange1.1g034769m.g, orange1.1g034778m.g, orange1.1g034781m.g, orange1.1g034782m.g, orange1.1g034793m.g, orange1.1g034796m.g, orange1.1g034807m.g, orange1.1g034818m.g, orange1.1g034819m.g, orange1.1g034827m.g, orange1.1g034828m.g, orange1.1g034835m.g, orange1.1g034842m.g, orange1.1g034854m.g, orange1.1g034855m.g, orange1.1g034881m.g, orange1.1g034883m.g, orange1.1g034884m.g, orange1.1g034886m.g, orange1.1g034888m.g, orange1.1g034895m.g, orange1.1g034896m.g,
orange1.1g034924m.g, orange1.1g034938m.g, orange1.1g034939m.g, orange1.1g034944m.g, orange1.1g034951m.g, orange1.1g034966m.g, orange1.1g034980m.g, orange1.1g034997m.g, orange1.1g034998m.g, orange1.1g035010m.g, orange1.1g035024m.g, orange1.1g035034m.g, orange1.1g035040m.g, orange1.1g035051m.g, orange1.1g035065m.g, orange1.1g035071m.g, orange1.1g035092m.g, orange1.1g035095m.g, orange1.1g035097m.g, orange1.1g035132m.g, orange1.1g035147m.g, orange1.1g035159m.g, orange1.1g035171m.g, orange1.1g035192m.g, orange1.1g035204m.g,
orange1.1g035206m.g, orange1.1g035213m.g, orange1.1g035225m.g, orange1.1g035231m.g, orange1.1g035248m.g, orange1.1g035254m.g, orange1.1g035259m.g, orange1.1g035264m.g, orange1.1g035276m.g, orange1.1g035282m.g, orange1.1g035288m.g, orange1.1g035289m.g, orange1.1g035305m.g, orange1.1g035306m.g, orange1.1g035311m.g, orange1.1g035312m.g, orange1.1g035324m.g, orange1.1g035333m.g, orange1.1g035346m.g, orange1.1g035348m.g, orange1.1g035368m.g, orange1.1g035373m.g, orange1.1g035374m.g, orange1.1g035384m.g, orange1.1g035398m.g,
orange1.1g035399m.g, orange1.1g035406m.g, orange1.1g035408m.g, orange1.1g035417m.g, orange1.1g035422m.g, orange1.1g035430m.g, orange1.1g035434m.g, orange1.1g035440m.g, orange1.1g035443m.g, orange1.1g035446m.g, orange1.1g035451m.g, orange1.1g035452m.g, orange1.1g035454m.g, orange1.1g035503m.g, orange1.1g035505m.g, orange1.1g035516m.g, orange1.1g035520m.g, orange1.1g035523m.g, orange1.1g035526m.g, orange1.1g035532m.g, orange1.1g035536m.g, orange1.1g035548m.g, orange1.1g035554m.g, orange1.1g035560m.g, orange1.1g035562m.g,
orange1.1g035563m.g, orange1.1g035568m.g, orange1.1g035572m.g, orange1.1g035577m.g, orange1.1g035585m.g, orange1.1g035604m.g, orange1.1g035607m.g, orange1.1g035609m.g, orange1.1g035622m.g, orange1.1g035626m.g, orange1.1g035627m.g, orange1.1g035635m.g, orange1.1g035647m.g, orange1.1g035649m.g, orange1.1g035666m.g, orange1.1g035670m.g, orange1.1g035671m.g, orange1.1g035673m.g, orange1.1g035691m.g, orange1.1g035692m.g, orange1.1g035702m.g, orange1.1g035704m.g, orange1.1g035709m.g, orange1.1g035714m.g, orange1.1g035721m.g,
orange1.1g035736m.g, orange1.1g035748m.g, orange1.1g035753m.g, orange1.1g035786m.g, orange1.1g035793m.g, orange1.1g035800m.g, orange1.1g035807m.g, orange1.1g035818m.g, orange1.1g035819m.g, orange1.1g035820m.g, orange1.1g035824m.g, orange1.1g035829m.g, orange1.1g035835m.g, orange1.1g035847m.g, orange1.1g035848m.g, orange1.1g035862m.g, orange1.1g035871m.g, orange1.1g035882m.g, orange1.1g035883m.g, orange1.1g035890m.g, orange1.1g035898m.g, orange1.1g035916m.g, orange1.1g035923m.g, orange1.1g035926m.g, orange1.1g035940m.g,
orange1.1g035948m.g, orange1.1g035960m.g, orange1.1g035961m.g, orange1.1g035966m.g, orange1.1g035969m.g, orange1.1g035972m.g, orange1.1g035973m.g, orange1.1g035984m.g, orange1.1g035988m.g, orange1.1g035999m.g, orange1.1g036000m.g, orange1.1g036003m.g, orange1.1g036008m.g, orange1.1g036016m.g, orange1.1g036021m.g, orange1.1g036024m.g, orange1.1g036056m.g, orange1.1g036064m.g, orange1.1g036079m.g, orange1.1g036088m.g, orange1.1g036105m.g, orange1.1g036133m.g, orange1.1g036134m.g, orange1.1g036137m.g, orange1.1g036149m.g,
orange1.1g036151m.g, orange1.1g036153m.g, orange1.1g036154m.g, orange1.1g036173m.g, orange1.1g036175m.g, orange1.1g036195m.g, orange1.1g036199m.g, orange1.1g036200m.g, orange1.1g036211m.g, orange1.1g036232m.g, orange1.1g036243m.g, orange1.1g036273m.g, orange1.1g036294m.g, orange1.1g036300m.g, orange1.1g036310m.g, orange1.1g036311m.g, orange1.1g036312m.g, orange1.1g036326m.g, orange1.1g036333m.g, orange1.1g036334m.g, orange1.1g036344m.g, orange1.1g036376m.g, orange1.1g036398m.g, orange1.1g036407m.g, orange1.1g036409m.g,
orange1.1g036413m.g, orange1.1g036420m.g, orange1.1g036425m.g, orange1.1g036429m.g, orange1.1g036437m.g, orange1.1g036449m.g, orange1.1g036462m.g, orange1.1g036464m.g, orange1.1g036476m.g, orange1.1g036481m.g, orange1.1g036490m.g, orange1.1g036495m.g, orange1.1g036507m.g, orange1.1g036510m.g, orange1.1g036531m.g, orange1.1g036539m.g, orange1.1g036550m.g, orange1.1g036554m.g, orange1.1g036560m.g, orange1.1g036566m.g, orange1.1g036573m.g, orange1.1g036583m.g, orange1.1g036607m.g, orange1.1g036629m.g, orange1.1g036637m.g,
orange1.1g036639m.g, orange1.1g036640m.g, orange1.1g036642m.g, orange1.1g036648m.g, orange1.1g036656m.g, orange1.1g036670m.g, orange1.1g036673m.g, orange1.1g036675m.g, orange1.1g036676m.g, orange1.1g036692m.g, orange1.1g036705m.g, orange1.1g036706m.g, orange1.1g036719m.g, orange1.1g036720m.g, orange1.1g036735m.g, orange1.1g036736m.g, orange1.1g036741m.g, orange1.1g036745m.g, orange1.1g036753m.g, orange1.1g036755m.g, orange1.1g036765m.g, orange1.1g036767m.g, orange1.1g036770m.g, orange1.1g036773m.g, orange1.1g036776m.g,
orange1.1g036782m.g, orange1.1g036786m.g, orange1.1g036806m.g, orange1.1g036811m.g, orange1.1g036813m.g, orange1.1g036820m.g, orange1.1g036821m.g, orange1.1g036823m.g, orange1.1g036829m.g, orange1.1g036841m.g, orange1.1g036845m.g, orange1.1g036870m.g, orange1.1g036880m.g, orange1.1g036889m.g, orange1.1g036890m.g, orange1.1g036891m.g, orange1.1g036906m.g, orange1.1g036907m.g, orange1.1g036912m.g, orange1.1g036916m.g, orange1.1g036917m.g, orange1.1g036925m.g, orange1.1g036932m.g, orange1.1g036964m.g, orange1.1g036967m.g,
orange1.1g036968m.g, orange1.1g036978m.g, orange1.1g036982m.g, orange1.1g036984m.g, orange1.1g036987m.g, orange1.1g036989m.g, orange1.1g036994m.g, orange1.1g036998m.g, orange1.1g037000m.g, orange1.1g037028m.g, orange1.1g037030m.g, orange1.1g037034m.g, orange1.1g037050m.g, orange1.1g037057m.g, orange1.1g037065m.g, orange1.1g037071m.g, orange1.1g037073m.g, orange1.1g037074m.g, orange1.1g037084m.g, orange1.1g037091m.g, orange1.1g037094m.g, orange1.1g037100m.g, orange1.1g037105m.g, orange1.1g037116m.g, orange1.1g037118m.g,
orange1.1g037128m.g, orange1.1g037134m.g, orange1.1g037136m.g, orange1.1g037138m.g, orange1.1g037140m.g, orange1.1g037151m.g, orange1.1g037160m.g, orange1.1g037165m.g, orange1.1g037180m.g, orange1.1g037181m.g, orange1.1g037197m.g, orange1.1g037209m.g, orange1.1g037214m.g, orange1.1g037219m.g, orange1.1g037222m.g, orange1.1g037240m.g, orange1.1g037248m.g, orange1.1g037262m.g, orange1.1g037269m.g, orange1.1g037288m.g, orange1.1g037291m.g, orange1.1g037305m.g, orange1.1g037308m.g, orange1.1g037312m.g, orange1.1g037326m.g,
orange1.1g037337m.g, orange1.1g037351m.g, orange1.1g037354m.g, orange1.1g037374m.g, orange1.1g037376m.g, orange1.1g037386m.g, orange1.1g037414m.g, orange1.1g037418m.g, orange1.1g037423m.g, orange1.1g037427m.g, orange1.1g037456m.g, orange1.1g037470m.g, orange1.1g037479m.g, orange1.1g037480m.g, orange1.1g037502m.g, orange1.1g037520m.g, orange1.1g037534m.g, orange1.1g037538m.g, orange1.1g037540m.g, orange1.1g037545m.g, orange1.1g037546m.g, orange1.1g037570m.g, orange1.1g037575m.g, orange1.1g037586m.g, orange1.1g037595m.g,
orange1.1g037607m.g, orange1.1g037608m.g, orange1.1g037616m.g, orange1.1g037629m.g, orange1.1g037647m.g, orange1.1g037655m.g, orange1.1g037677m.g, orange1.1g037682m.g, orange1.1g037687m.g, orange1.1g037689m.g, orange1.1g037691m.g, orange1.1g037707m.g, orange1.1g037718m.g, orange1.1g037730m.g, orange1.1g037731m.g, orange1.1g037733m.g, orange1.1g037754m.g, orange1.1g037758m.g, orange1.1g037763m.g, orange1.1g037764m.g, orange1.1g037771m.g, orange1.1g037778m.g, orange1.1g037785m.g, orange1.1g037796m.g, orange1.1g037798m.g,
orange1.1g037801m.g, orange1.1g037813m.g, orange1.1g037814m.g, orange1.1g037821m.g, orange1.1g037829m.g, orange1.1g037833m.g, orange1.1g037836m.g, orange1.1g037851m.g, orange1.1g037854m.g, orange1.1g037884m.g, orange1.1g037901m.g, orange1.1g037904m.g, orange1.1g037906m.g, orange1.1g037918m.g, orange1.1g037924m.g, orange1.1g037937m.g, orange1.1g037942m.g, orange1.1g037949m.g, orange1.1g037951m.g, orange1.1g037954m.g, orange1.1g037956m.g, orange1.1g037958m.g, orange1.1g037960m.g, orange1.1g037961m.g, orange1.1g037968m.g,
orange1.1g037969m.g, orange1.1g037976m.g, orange1.1g037980m.g, orange1.1g037987m.g, orange1.1g037988m.g, orange1.1g037996m.g, orange1.1g038003m.g, orange1.1g038007m.g, orange1.1g038013m.g, orange1.1g038016m.g, orange1.1g038019m.g, orange1.1g038021m.g, orange1.1g038032m.g, orange1.1g038038m.g, orange1.1g038039m.g, orange1.1g038051m.g, orange1.1g038056m.g, orange1.1g038059m.g, orange1.1g038062m.g, orange1.1g038071m.g, orange1.1g038079m.g, orange1.1g038083m.g, orange1.1g038093m.g, orange1.1g038101m.g, orange1.1g038104m.g,
orange1.1g038108m.g, orange1.1g038118m.g, orange1.1g038123m.g, orange1.1g038124m.g, orange1.1g038129m.g, orange1.1g038133m.g, orange1.1g038146m.g, orange1.1g038148m.g, orange1.1g038153m.g, orange1.1g038176m.g, orange1.1g038189m.g, orange1.1g038200m.g, orange1.1g038203m.g, orange1.1g038205m.g, orange1.1g038217m.g, orange1.1g038219m.g, orange1.1g038233m.g, orange1.1g038238m.g, orange1.1g038251m.g, orange1.1g038254m.g, orange1.1g038265m.g, orange1.1g038266m.g, orange1.1g038267m.g, orange1.1g038269m.g, orange1.1g038280m.g,
orange1.1g038282m.g, orange1.1g038304m.g, orange1.1g038323m.g, orange1.1g038337m.g, orange1.1g038340m.g, orange1.1g038349m.g, orange1.1g038360m.g, orange1.1g038379m.g, orange1.1g038386m.g, orange1.1g038389m.g, orange1.1g038391m.g, orange1.1g038402m.g, orange1.1g038415m.g, orange1.1g038418m.g, orange1.1g038419m.g, orange1.1g038427m.g, orange1.1g038436m.g, orange1.1g038437m.g, orange1.1g038451m.g, orange1.1g038462m.g, orange1.1g038468m.g, orange1.1g038470m.g, orange1.1g038476m.g, orange1.1g038482m.g, orange1.1g038492m.g,
orange1.1g038514m.g, orange1.1g038515m.g, orange1.1g038535m.g, orange1.1g038564m.g, orange1.1g038577m.g, orange1.1g038580m.g, orange1.1g038585m.g, orange1.1g038588m.g, orange1.1g038604m.g, orange1.1g038609m.g, orange1.1g038615m.g, orange1.1g038621m.g, orange1.1g038630m.g, orange1.1g038632m.g, orange1.1g038637m.g, orange1.1g038640m.g, orange1.1g038651m.g, orange1.1g038655m.g, orange1.1g038664m.g, orange1.1g038678m.g, orange1.1g038683m.g, orange1.1g038690m.g, orange1.1g038694m.g, orange1.1g038695m.g, orange1.1g038714m.g,
orange1.1g038729m.g, orange1.1g038730m.g, orange1.1g038733m.g, orange1.1g038735m.g, orange1.1g038739m.g, orange1.1g038745m.g, orange1.1g038746m.g, orange1.1g038749m.g, orange1.1g038751m.g, orange1.1g038754m.g, orange1.1g038768m.g, orange1.1g038773m.g, orange1.1g038783m.g, orange1.1g038795m.g, orange1.1g038821m.g, orange1.1g038824m.g, orange1.1g038825m.g, orange1.1g038837m.g, orange1.1g038839m.g, orange1.1g038843m.g, orange1.1g038845m.g, orange1.1g038846m.g, orange1.1g038854m.g, orange1.1g038857m.g, orange1.1g038858m.g,
orange1.1g038860m.g, orange1.1g038873m.g, orange1.1g038885m.g, orange1.1g038889m.g, orange1.1g038898m.g, orange1.1g038906m.g, orange1.1g038908m.g, orange1.1g038922m.g, orange1.1g038924m.g, orange1.1g038933m.g, orange1.1g038941m.g, orange1.1g038949m.g, orange1.1g038956m.g, orange1.1g038972m.g, orange1.1g038981m.g, orange1.1g038983m.g, orange1.1g038985m.g, orange1.1g038987m.g, orange1.1g038991m.g, orange1.1g039013m.g, orange1.1g039014m.g, orange1.1g039019m.g, orange1.1g039022m.g, orange1.1g039030m.g, orange1.1g039061m.g,
orange1.1g039064m.g, orange1.1g039092m.g, orange1.1g039100m.g, orange1.1g039105m.g, orange1.1g039106m.g, orange1.1g039108m.g, orange1.1g039127m.g, orange1.1g039130m.g, orange1.1g039131m.g, orange1.1g039139m.g, orange1.1g039172m.g, orange1.1g039203m.g, orange1.1g039216m.g, orange1.1g039223m.g, orange1.1g039232m.g, orange1.1g039238m.g, orange1.1g039246m.g, orange1.1g039247m.g, orange1.1g039249m.g, orange1.1g039254m.g, orange1.1g039271m.g, orange1.1g039274m.g, orange1.1g039289m.g, orange1.1g039291m.g, orange1.1g039295m.g,
orange1.1g039319m.g, orange1.1g039337m.g, orange1.1g039340m.g, orange1.1g039343m.g, orange1.1g039345m.g, orange1.1g039347m.g, orange1.1g039350m.g, orange1.1g039359m.g, orange1.1g039362m.g, orange1.1g039366m.g, orange1.1g039371m.g, orange1.1g039373m.g, orange1.1g039386m.g, orange1.1g039387m.g, orange1.1g039397m.g, orange1.1g039401m.g, orange1.1g039412m.g, orange1.1g039432m.g, orange1.1g039449m.g, orange1.1g039456m.g, orange1.1g039464m.g, orange1.1g039469m.g, orange1.1g039471m.g, orange1.1g039475m.g, orange1.1g039483m.g,
orange1.1g039485m.g, orange1.1g039490m.g, orange1.1g039491m.g, orange1.1g039494m.g, orange1.1g039506m.g, orange1.1g039518m.g, orange1.1g039519m.g, orange1.1g039540m.g, orange1.1g039546m.g, orange1.1g039549m.g, orange1.1g039550m.g, orange1.1g039555m.g, orange1.1g039560m.g, orange1.1g039586m.g, orange1.1g039598m.g, orange1.1g039600m.g, orange1.1g039604m.g, orange1.1g039620m.g, orange1.1g039621m.g, orange1.1g039624m.g, orange1.1g039626m.g, orange1.1g039634m.g, orange1.1g039635m.g, orange1.1g039639m.g, orange1.1g039642m.g,
orange1.1g039649m.g, orange1.1g039658m.g, orange1.1g039669m.g, orange1.1g039680m.g, orange1.1g039684m.g, orange1.1g039688m.g, orange1.1g039691m.g, orange1.1g039697m.g, orange1.1g039701m.g, orange1.1g039715m.g, orange1.1g039716m.g, orange1.1g039741m.g, orange1.1g039743m.g, orange1.1g039760m.g, orange1.1g039764m.g, orange1.1g039774m.g, orange1.1g039775m.g, orange1.1g039780m.g, orange1.1g039790m.g, orange1.1g039801m.g, orange1.1g039807m.g, orange1.1g039819m.g, orange1.1g039833m.g, orange1.1g039862m.g, orange1.1g039863m.g,
orange1.1g039864m.g, orange1.1g039866m.g, orange1.1g039884m.g, orange1.1g039889m.g, orange1.1g039894m.g, orange1.1g039895m.g, orange1.1g039900m.g, orange1.1g039922m.g, orange1.1g039923m.g, orange1.1g039926m.g, orange1.1g039943m.g, orange1.1g039949m.g, orange1.1g039952m.g, orange1.1g039985m.g, orange1.1g040000m.g, orange1.1g040003m.g, orange1.1g040013m.g, orange1.1g040015m.g, orange1.1g040017m.g, orange1.1g040039m.g, orange1.1g040048m.g, orange1.1g040064m.g, orange1.1g040086m.g, orange1.1g040091m.g, orange1.1g040096m.g
